Organism: Mus musculus
Source: Rat Genome Database disease ontology annotations
Evidence codes: ISO sequence orthology

Genes annotated directly (1):
- Stx1b (syntaxin 1B): ISO from OMIM; ISO from ClinVar PMID:16199547

Disease: generalized epilepsy with febrile seizures plus 9
A generalized epilepsy with febrile seizures plus that has material basis in heterozygous mutation in STX1B on chromosome 16p11.2.
Identifier: DOID:0111301
Synonyms: GEFS+9; GEFS+, type 9; GEFSP9; generalised epilepsy with febrile seizures plus 9; generalised epilepsy with febrile seizures plus type 9; generalized epilepsy with febrile seizures plus, type 9
Parent terms: is a generalized epilepsy with febrile seizures plus
